Aminosugar metabolism in Citrobacter amalonaticus YG6
Subsystem of AGORA2 Citrobacter amalonaticus YG6, a genome-scale metabolic model of Citrobacter amalonaticus YG6, version 2.01. It holds 15 reactions and 14 genes.

1. N-Acetylglucosamine Kinase, EC 2.7.1.59
   N-acetyl-D-glucosamine + ATP → N-acetyl-D-glucosamine 6-phosphate(2-) + ADP + H+  (cytosol)

2. N-Acetylglucosamine-6-Phosphate Deacetylase, EC 3.5.1.25
   N-acetyl-D-glucosamine 6-phosphate(2-) + H2O → Acetate + D-Glucosamine 6-phosphate  (cytosol)
   Genes: Citrobacter_amalonaticus_YG6__.RAST.CDS.2063 or Citrobacter_amalonaticus_YG6__.RAST.CDS.4129

3. Glucosamine-6-Phosphate Deaminase, EC 3.5.99.6
   D-Glucosamine 6-phosphate + H2O → D-Fructose 6-phosphate + Ammonium  (cytosol)
   Genes: Citrobacter_amalonaticus_YG6__.RAST.CDS.2064

4. Glutamine-Fructose-6-Phosphate Transaminase, EC 2.6.1.16
   D-Fructose 6-phosphate + L-glutamine → D-Glucosamine 6-phosphate + L-glutamate  (cytosol)
   Genes: Citrobacter_amalonaticus_YG6__.RAST.CDS.517

5. N-acetylmannosamine 6-phosphate epimerase, EC 5.1.3.9
   N-acetyl-D-mannosamine 6-phosphate(2-) ⇌ N-acetyl-D-glucosamine 6-phosphate(2-)  (cytosol)
   Genes: Citrobacter_amalonaticus_YG6__.RAST.CDS.398 or Citrobacter_amalonaticus_YG6__.RAST.CDS.241

6. N-Acetylneuraminate lyase, EC 4.1.3.3
   N-acetylneuraminate → N-acetyl-D-mannosamine + Pyruvate  (cytosol)
   Genes: Citrobacter_amalonaticus_YG6__.RAST.CDS.243

7. N-Acetyl-D-Mannosamine Kinase, EC 2.7.1.60
   N-acetyl-D-mannosamine + ATP → N-acetyl-D-mannosamine 6-phosphate(2-) + ADP + H+  (cytosol)
   Genes: Citrobacter_amalonaticus_YG6__.RAST.CDS.240

8. UDP-N-acetyl-D-glucosamine 2-epimerase (Hydrolysis), EC 3.2.1.183, 5.1.3.14, 5.1.3.7
   H2O + UDP-N-acetyl-alpha-D-glucosamine(2-) ⇌ N-acetyl-D-mannosamine + H+ + UDP  (cytosol)
   Genes: Citrobacter_amalonaticus_YG6__.RAST.CDS.1578

9. Hexokinase (D-Glucosamine:ATP), EC 2.7.1.1, 2.7.1.8
   ATP + D-Glucosamine → ADP + D-Glucosamine 6-phosphate + H+  (cytosol)

10. UDP-N-Acetylglucosamine Diphosphorylase, EC 2.7.7.23
   N-Acetyl-D-glucosamine 1-phosphate + H+ + UTP → Diphosphate + UDP-N-acetyl-alpha-D-glucosamine(2-)  (cytosol)
   Genes: Citrobacter_amalonaticus_YG6__.RAST.CDS.518 and Citrobacter_amalonaticus_YG6__.RAST.CDS.518

11. UDP-N-acetylglucosamine 2-epimerase, EC 5.1.3.14
   UDP-N-acetyl-alpha-D-glucosamine(2-) ⇌ UDP-N-acetyl-D-mannosamine  (cytosol)
   Genes: Citrobacter_amalonaticus_YG6__.RAST.CDS.1578

12. UDP-N-acetyl-D-mannosamine oxidoreductase, EC 1.1.1.336
   H2O + 2 NAD+ + UDP-N-acetyl-D-mannosamine → 3 H+ + 2 NADH + UDP-N-acetyl-D-mannosaminouronate  (cytosol)
   Genes: Citrobacter_amalonaticus_YG6__.RAST.CDS.1579

13. UDP-N-Acetylglucosamine 4-Epimerase, EC 5.1.3.7
   UDP-N-acetyl-alpha-D-glucosamine(2-) ⇌ UDP-N-acetyl-D-galactosamine(2-)  (cytosol)
   Genes: Citrobacter_amalonaticus_YG6__.RAST.CDS.2153 or Citrobacter_amalonaticus_YG6__.RAST.CDS.2153

14. UDP-N-acetylglucosamine acyltransferase, EC 2.3.1.129
   (R)-3-Hydroxytetradecanoyl-[acyl-carrier protein] + UDP-N-acetyl-alpha-D-glucosamine(2-) ⇌ acyl carrier protein + UDP-3-O-(3-hydroxytetradecanoyl)-N-acetylglucosamine  (cytosol)
   Genes: Citrobacter_amalonaticus_YG6__.RAST.CDS.3655

15. UDP-N-acetylglucosamine 1-carboxyvinyltransferase (EC 2.5.1.7)
   Phosphoenolpyruvate + UDP-N-acetyl-alpha-D-glucosamine(2-) ⇌ phosphate + UDP-N-acetyl-3-O-(1-carboxyvinyl)-D-glucosamine  (cytosol)
   Genes: Citrobacter_amalonaticus_YG6__.RAST.CDS.212